A KEGG organism pathway
Organism: Candidatus Parvibacillus calidus (Prokaryotes > Bacteria > Bacteroidota > Parvibacillus)
Derived from the reference map by orthology, which does not show that the pathway is active here.
Only part of this genome's gene assignments is listed here.

## Reaction sequence 1 (genes listed for only part of it)
1. 3-Phospho-D-glycerate => 3-Phosphonooxypyruvate. 3-Phospho-D-glycerate + NAD+ <=> 3-Phosphonooxypyruvate + NADH + H+ (R01513, EC 1.1.1.95). Catalysed by D-3-phosphoglycerate dehydrogenase / 2-oxoglutarate reductase: HWD63_09495.
2. 3-Phosphonooxypyruvate => O-Phospho-L-serine. O-Phospho-L-serine + 2-Oxoglutarate <=> 3-Phosphonooxypyruvate + L-Glutamate (R04173, EC 2.6.1.52). Catalysed by phosphoserine aminotransferase: serC (HWD63_01615).
3. O-Phospho-L-serine => L-Serine. Reaction R00582.

## Reaction sequence 2 (genes listed for only part of it)
1. Formaldehyde => Glycerone. Reaction R01440.
2. Glycerone => Glycerone phosphate. Reaction R01011.
3. Glycerone phosphate <=> D-Fructose 1,6-bisphosphate. D-Fructose 1,6-bisphosphate <=> Glycerone phosphate + D-Glyceraldehyde 3-phosphate (R01068, EC 4.1.2.13). Catalysed by fructose-bisphosphate aldolase, class II: fbaA (HWD63_06860).
4. D-Fructose 1,6-bisphosphate => D-Fructose 6-phosphate. D-Fructose 1,6-bisphosphate + H2O <=> D-Fructose 6-phosphate + Orthophosphate (R00762, EC 3.1.3.11). Catalysed by fructose-1,6-bisphosphatase I: fbp (HWD63_02985).

## Further reactions
2-Phospho-D-glycerate <=> Phosphoenolpyruvate. 2-Phospho-D-glycerate <=> Phosphoenolpyruvate + H2O (R00658, EC 4.2.1.11). Catalysed by enolase 1/2/3: eno (HWD63_01750).
Oxaloacetate => (S)-Malate. (S)-Malate + NAD+ <=> Oxaloacetate + NADH + H+ (R00342, EC 1.1.1.37). Catalysed by malate dehydrogenase: mdh (HWD63_06475).
Acetate <=> Acetyl-CoA. ATP + Acetate + CoA <=> AMP + Diphosphate + Acetyl-CoA (R00235, EC 6.2.1.1). Catalysed by acetyl-CoA synthetase: acs (HWD63_00770).
(2R)-3-Sulfolactate => 3-Sulfopyruvate. (2R)-3-Sulfolactate + NAD+ <=> 3-Sulfopyruvate + NADH + H+ (R07136, EC 1.1.1.37). Catalysed by malate dehydrogenase: mdh.
D-Fructose 6-phosphate => D-Fructose 1,6-bisphosphate. ATP + D-Fructose 6-phosphate <=> ADP + D-Fructose 1,6-bisphosphate (R00756, EC 2.7.1.11). Catalysed by 6-phosphofructokinase 1: pfkA (HWD63_14930).
Formate => CO2. Formate + NAD+ <=> H+ + CO2 + NADH (R00519, EC 1.17.1.9). Catalysed by formate dehydrogenase major subunit: fdhF (HWD63_00040), fdhF (HWD63_12460); formate dehydrogenase iron-sulfur subunit: HWD63_12465.

The pathway described above: Methane metabolism - Candidatus Parvibacillus calidus
KEGG pathway pcau00680
Class: Metabolism > Energy metabolism

Methane is metabolized principally by methanotrophs and methanogens in the global carbon cycle. Methanotrophs consume methane as the only source of carbon, while methanogens produce methane as a metabolic byproduct. Methylotrophs, which are microorganisms that can obtain energy for growth by oxidizing one-carbon compounds, such as methanol and methane, are situated between methanotrophs and methanogens. Methanogens can obtain energy for growth by converting a limited number of substrates to methane under anaerobic conditions. Three types of methanogenic pathways are known: CO2 to methane, methanol to methane, and acetate to methane. Methanogens use 2-mercaptoethanesulfonate (CoM; coenzyme M) as the terminal methyl carrier in methanogenesis and have four enzymes for CoM biosynthesis. Coenzyme B-Coenzyme M heterodisulfide reductase (Hdr), requiring for the final reaction steps of methanogenic pathway, is divided into two types: cytoplasmic HdrABC in most methanogens and membrane-bound HdrED in Methanosarcina species. In methanotrophs and methyltrophs methane is oxidized to form formaldehyde, which is at the diverging point for further oxidation to CO2 for energy source and assimilation for biosynthesis. There are three pathways that convert formaldehyde to C2 or C3 compounds: serine pathway, ribulose monophosphate pathway, and xylulose monophosphate pathway. The first two pathways are found in prokaryotes and the third is found in yeast. As a special case of methylotrophs, various amines can be used as carbon sources in trimethylamine metabolism.
